Methionine Metabolism in Syntrophobacter fumaroxidans MPOB
Subsystem of EMBL GEMs Syntrophobacter fumaroxidans MPOB, a genome-scale metabolic model of Syntrophobacter fumaroxidans MPOB. It holds 10 reactions and 8 genes.
The model file names no subsystems; reactions are grouped by the subsystem or pathway that their identifiers have in BiGG, VMH, KEGG or MetaCyc, so a group may be only a fragment of its pathway.

1. Adenosylhomocysteinase (AHCi), EC 3.3.1.1
   S-Adenosyl-L-homocysteine + H2O <-> Adenosine + L-Homocysteine  (cytosol)
   Genes: WP_011697239.1

2. Cystathionine beta synthase (CYSTS), EC 4.2.1.22
   L-Homocysteine + L-Serine -> L-Cystathionine + H2O  (cytosol)
   Genes: WP_011699804.1

3. Cystathionine g lyase (CYSTGL), EC 4.4.1.1
   L-Cystathionine + H2O -> 2-Oxobutanoate + L-Cysteine + Ammonium  (cytosol)

4. Cytosine 5 methyltransferase (CYTOM), EC 2.1.1.37
   S-Adenosyl-L-methionine + Cytosine <-> S-Adenosyl-L-homocysteine + H+ + 5-Methylcytosine  (cytosol)

5. Methionine adenosyltransferase (METAT), EC 2.5.1.6
   ATP + H2O + L-Methionine -> S-Adenosyl-L-methionine + Phosphate + Diphosphate  (cytosol)
   Genes: WP_011697240.1

6. Methionine g lyase (METGL), EC 4.4.1.11
   H2O + L-Methionine -> 2-Oxobutanoate + Ammonium + Methanethiol  (cytosol)
   Genes: WP_011699515.1

7. Methionine oxidation (spontaneous) (METOX1s)
   Hydrogen peroxide + L-Methionine -> H2O + L-Methionine Sulfoxide  (cytosol)
   Genes: none (spontaneous)

8. L-methionine-S-oxide reductase (METSOXR1), EC 1.8.4.14
   L-Methionine Sulfoxide + Reduced thioredoxin -> H2O + L-Methionine + Oxidized thioredoxin  (cytosol)
   Genes: WP_041440421.1 or (WP_011698565.1 and WP_041440421.1) or (WP_011700874.1 and WP_041440421.1)

9. Methionine oxidation 2 (spontaneous) (METOX2s)
   Hydrogen peroxide + L-Methionine -> H2O + L-methionine-R-sulfoxide  (cytosol)
   Genes: none (spontaneous)

10. L-methionine-R-sulfoxide reductase (METSOXR2), EC 1.8.4.14
   L-methionine-R-sulfoxide + Reduced thioredoxin -> H2O + L-Methionine + Oxidized thioredoxin  (cytosol)
   Genes: WP_011699417.1 or (WP_011698565.1 and WP_011699417.1) or (WP_011699417.1 and WP_011700874.1)

Genes: WP_011697239.1, WP_011699804.1, WP_011697240.1, WP_011699515.1, WP_041440421.1, WP_011698565.1, WP_011700874.1, WP_011699417.1